methylaspartate cycle in Ectocarpus fasciculatus
Subsystem of 16bestgem Ectocarpus fasciculatus MALE, a genome-scale metabolic model of Ectocarpus fasciculatus. It holds 10 reactions and 42 genes.

1. L-Glutamate:NAD+ oxidoreductase (deaminating)
   H2O + L-glutamate + NAD+ <=> 2-oxoglutarate + ammonium + NADH + H+  (cytosol)
   Genes: (E_fasciculatus_M_contig126_2411_1) or (E_fasciculatus_M_contig24_8046_1 and E_fasciculatus_M_contig308_10367_1)

2. IDH (ambiguous)
   D-threo-isocitrate + NADP+ <=> 2-oxoglutarate + CO2 + NADPH  (cytosol)
   Genes: E_fasciculatus_M_contig413_12783_1

3. (R)-2-Methyl-3-oxopropanoyl-CoA CoA-carbonylmutase
   (R)-methylmalonyl-CoA <=> succinyl-CoA  (cytosol)
   Genes: (E_fasciculatus_M_contig216_7213_1) or (E_fasciculatus_M_contig7_16500_1) or (E_fasciculatus_M_contig6_15437_1) or (E_fasciculatus_M_contig18_5418_1) or (E_fasciculatus_M_contig141_3480_1) or (E_fasciculatus_M_contig312_10559_1) or (E_fasciculatus_M_contig4_12148_1) or (E_fasciculatus_M_contig2_6468_1) or (E_fasciculatus_M_contig192_6035_1)

4. Succinate:CoA ligase (ADP-forming)
   succinate + CoA + ATP <=> succinyl-CoA + ADP + phosphate  (cytosol)
   Genes: (E_fasciculatus_M_contig226_7562_1) or (E_fasciculatus_M_contig147_3695_1)

5. Propanoyl-CoA:carbon-dioxide ligase (ADP-forming)
   ATP + propanoyl-CoA + hydrogencarbonate <=> H+ + (S)-methylmalonyl-CoA + phosphate + ADP  (cytosol)
   Genes: (E_fasciculatus_M_contig53_14460_1) or (E_fasciculatus_M_contig161_4591_1) or (E_fasciculatus_M_contig80_17781_1) or (E_fasciculatus_M_contig13_2594_1) or (E_fasciculatus_M_contig43_12987_1) or (E_fasciculatus_M_contig84_18052_1) or (E_fasciculatus_M_contig255_8532_1) or (E_fasciculatus_M_contig80_17781_1 and E_fasciculatus_M_contig137_3087_1) or (E_fasciculatus_M_contig38_11747_1)

6. (S)-malyl-CoA hydrolase
   (S)-malyl-CoA + H2O => (S)-malate + CoA + H+  (cytosol)
   Genes: E_fasciculatus_M_contig21_6972_1

7. (S)-Malate hydro-lyase
   (S)-malate <=> fumarate + H2O  (cytosol)
   Genes: (E_fasciculatus_M_contig34_11075_1) or (E_fasciculatus_M_contig81_17848_1) or (E_fasciculatus_M_contig39_11977_1) or (E_fasciculatus_M_contig128_2521_1)

8. RXN-14971
   an electron-transfer quinone + succinate <=> an electron-transfer quinol + fumarate  (cytosol)
   Genes: (E_fasciculatus_M_contig73_16992_1) or (E_fasciculatus_M_contig162_4638_1) or (E_fasciculatus_M_contig21_7019_1) or (E_fasciculatus_M_contig73_16993_1) or (E_fasciculatus_M_contig98_19075_1)

9. (S)-malate:NAD+ oxidoreductase
   (S)-malate + NAD+ <=> oxaloacetate + NADH + H+  (cytosol)
   Genes: (E_fasciculatus_M_contig22_7388_1) or (E_fasciculatus_M_contig327_10815_1) or (E_fasciculatus_M_contig11_1387_1) or (E_fasciculatus_M_contig296_9740_1) or (E_fasciculatus_M_contig183_5568_1) or (E_fasciculatus_M_contig183_5568_1 and E_fasciculatus_M_contig11_1387_1) or (E_fasciculatus_M_contig242_8120_1)

10. Citrate oxaloacetate-lyase ((pro-3S)-CH2COO- -> acetyl-CoA)
   acetyl-CoA + H2O + oxaloacetate => citrate + CoA + H+  (cytosol)
   Genes: (E_fasciculatus_M_contig202_6720_1) or (E_fasciculatus_M_contig137_3091_1)